Organism: Bacterioplanes sanyensis NV9, genome GCF_002237535.1 (Gammaproteobacteria); 9 of 12 orthologous groups of one pathway present.

- AtpA, FoF1-type ATP synthase, alpha subunit (COG0056; EC 7.1.2.2): CHH28_RS03975 (WP_094059092.1, 512 aa)
- AtpD, FoF1-type ATP synthase, beta subunit (COG0055; EC 7.1.2.2): CHH28_RS03965 (WP_094059090.1, 464 aa)
- AtpG, FoF1-type ATP synthase, gamma subunit (COG0224; EC 7.1.2.2): CHH28_RS03970 (WP_094059091.1, 286 aa)
- AtpH, FoF1-type ATP synthase, delta subunit (COG0712; EC 7.1.2.2): CHH28_RS03980 (WP_094059093.1, 178 aa)
- AtpC, FoF1-type ATP synthase, epsilon subunit (COG0355; EC 7.1.2.2): CHH28_RS03960 (WP_094059089.1, 142 aa)
- AtpB, FoF1-type ATP synthase, membrane subunit a (COG0356; EC 7.1.2.2): CHH28_RS03995 (WP_094059096.1, 287 aa)
- AtpF, FoF1-type ATP synthase, membrane subunit b or b' (COG0711; EC 7.1.2.2): CHH28_RS03985 (WP_094059094.1, 156 aa)
- AtpE, FoF1-type ATP synthase, membrane subunit c/Archaeal/vacuolar-type H+-ATPase, subunit K (COG0636; EC 7.1.2.2): CHH28_RS03990 (WP_094059095.1, 75 aa)
- AtpI, FoF1-type ATP synthase accessory protein AtpI (COG3312; EC 7.1.2.2): CHH28_RS04000 (WP_094059097.1, 122 aa)
Not found in this genome: AtpZ (COG5336), Atp1 (COG5756), AtpR (COG5757)

Pathway or system: FoF1-type ATP synthase.
